Pathway: Vancomycin resistance - Francisella salina
KEGG pathway frt01502
Organism: Francisella salina (Prokaryotes > Bacteria > other Gammaproteobacteria > Francisella)
Genes are placed on KEGG's reference pathway by orthology. The organism may not use every step.
Class: Human Diseases > Drug resistance: antimicrobial

Genes
  F7308_0154: D-alanine--D-alanine ligase [K01921; EC 6.3.2.4]
  F7308_0338: Alanine racemase, biosynthetic [K01775; EC 5.1.1.1]
  F7308_1630: Alanine racemase [K01775; EC 5.1.1.1]
  F7308_1811: UDP-N-acetylmuramoylalanyl-D-glutamyl-2,6-diaminopimelate--D-alanyl-D-alanine ligase [K01929; EC 6.3.2.10]
  F7308_1795: Phospho-N-acetylmuramoyl-pentapeptide-transferase [K01000; EC 2.7.8.13]
  F7308_1131: UDP-N-acetylglucosamine--N-acetylmuramyl-(pentapeptide) pyrophosphoryl-undecaprenol N-acetylglucosamine transferase [K02563; EC 2.4.1.227]
  F7308_1278: D-alanyl-D-alanine carboxypeptidase [K07260; EC 3.4.17.14]
